Organism: Rhizobacter gummiphilus. Proteins placed by automatic annotation (unreviewed entries).

Sub-pathway: dUMP from dCTP (dUTP route)
Step 2 of 2: dUTP diphosphatase (EC 3.6.1.23). Genes: dut (A4W93_12135, A0A1W6L8M7)
  dUTP + H2O = dUMP + diphosphate + H(+) [RHEA:10248]

Pathway: dUMP biosynthesis (pyrimidine metabolism) in Rhizobacter gummiphilus.
